One carbon pool by folate - Bacteroides fragilis YCH46
KEGG pathway bfr00670
Organism: Bacteroides fragilis YCH46 (Prokaryotes > Bacteria > Bacteroidota > Bacteroides)
Projected from a reference pathway through KEGG orthologs, so not all of it need apply to this organism.
Class: Metabolism > Metabolism of cofactors and vitamins

C1-unit interconversion, prokaryotes (module M00140, complete in this genome)
1) Tetrahydrofolate <=> 5,10-Methylenetetrahydrofolate. 5,10-Methylenetetrahydrofolate + Glycine + H2O <=> Tetrahydrofolate + L-Serine (R00945, EC 2.1.2.1). Catalysed by glycine hydroxymethyltransferase: BF2204.
2) 5,10-Methylenetetrahydrofolate <=> 5,10-Methenyltetrahydrofolate. 5,10-Methylenetetrahydrofolate + NADP+ <=> 5,10-Methenyltetrahydrofolate + NADPH (R01220, EC 1.5.1.5). Catalysed by methylenetetrahydrofolate dehydrogenase (NADP+) / methenyltetrahydrofolate cyclohydrolase: BF3219.
3) 5,10-Methenyltetrahydrofolate <=> 10-Formyltetrahydrofolate. 5,10-Methenyltetrahydrofolate + H2O <=> 10-Formyltetrahydrofolate + H+ (R01655, EC 3.5.4.9). Catalysed by methylenetetrahydrofolate dehydrogenase (NADP+) / methenyltetrahydrofolate cyclohydrolase: BF3219; methenyltetrahydrofolate cyclohydrolase: BF4145.
4) 10-Formyltetrahydrofolate <=> Tetrahydrofolate. Tetrahydrofolate + Formate + ATP <=> ADP + Orthophosphate + 10-Formyltetrahydrofolate (R00943, EC 6.3.4.3). Catalysed by formate--tetrahydrofolate ligase: BF2202.

Methionine degradation (module M00035, partly present)
1) L-Methionine => S-Adenosyl-L-methionine. Orthophosphate + Diphosphate + S-Adenosyl-L-methionine <=> ATP + L-Methionine + H2O (R00177, EC 2.5.1.6). Catalysed by S-adenosylmethionine synthetase: BF0061.
2) S-Adenosyl-L-methionine => S-Adenosyl-L-homocysteine. S-Adenosyl-L-methionine + DNA cytosine <=> S-Adenosyl-L-homocysteine + 5-Methylcytosine in DNA (R04858, EC 2.1.1.37). Catalysed by DNA (cytosine-5)-methyltransferase 1: BF1349, BF3681.
3) S-Adenosyl-L-homocysteine => L-Homocysteine. S-Adenosyl-L-homocysteine + H2O <=> Adenosine + L-Homocysteine (R00192, EC 3.13.2.1). Catalysed by adenosylhomocysteinase: BF4468.
4) L-Serine + L-Homocysteine => L-Cystathionine. Reaction R01290. No gene is listed for this step.

Further reactions
  5-Methyltetrahydrofolate <=> Tetrahydrofolate. 5-Methyltetrahydrofolate + L-Homocysteine <=> Tetrahydrofolate + L-Methionine (R00946, EC 2.1.1.13). Catalysed by 5-methyltetrahydrofolate--homocysteine methyltransferase: BF3199.
  Tetrahydrofolate <=> 5,10-Methylenetetrahydrofolate. [Protein]-S8-aminomethyldihydrolipoyllysine + Tetrahydrofolate <=> Dihydrolipoylprotein + 5,10-Methylenetetrahydrofolate + Ammonia (R04125, EC 2.1.2.10). Catalysed by glycine cleavage system T protein (aminomethyltransferase): BF1303.
  5,10-Methylenetetrahydrofolate <=> Dihydrofolate. dUMP + 5,10-Methylenetetrahydrofolate <=> Dihydrofolate + dTMP (R02101, EC 2.1.1.45). Catalysed by thymidylate synthase: BF3734.
  Dihydrofolate <=> Tetrahydrofolate. Tetrahydrofolate + NAD+ <=> Dihydrofolate + NADH + H+ (R00936, EC 1.5.1.3). Catalysed by dihydrofolate reductase: BF3735.
  Dihydrofolate <=> Tetrahydrofolate. Tetrahydrofolate + NADP+ <=> Dihydrofolate + NADPH + H+ (R00939, EC 1.5.1.3). Catalysed by dihydrofolate reductase: BF3735.
  5,10-Methylenetetrahydrofolate => 5-Methyltetrahydrofolate. 5-Methyltetrahydrofolate + NAD+ <=> 5,10-Methylenetetrahydrofolate + NADH + H+ (R07168, EC 1.5.1.54). Catalysed by methylenetetrahydrofolate reductase (NADH): BF4092.
  5,10-Methenyltetrahydrofolate => Folinic acid. Folinic acid <=> 5,10-Methenyltetrahydrofolate + H2O (R02300, EC 2.1.2.10). Catalysed by glycine cleavage system T protein (aminomethyltransferase): BF1303.
  Folinic acid => 5,10-Methenyltetrahydrofolate. ATP + Folinic acid + H+ <=> ADP + Orthophosphate + 5,10-Methenyltetrahydrofolate (R02301, EC 6.3.3.2). Catalysed by glutamate formiminotransferase / 5-formyltetrahydrofolate cyclo-ligase: BF4147; 5-formyltetrahydrofolate cyclo-ligase: BF0962.
  5-Formiminotetrahydrofolate <=> Tetrahydrofolate. 5-Formiminotetrahydrofolate + L-Glutamate <=> Tetrahydrofolate + N-Formimino-L-glutamate (R02287, EC 2.1.2.5). Catalysed by glutamate formiminotransferase / 5-formyltetrahydrofolate cyclo-ligase: BF4147.
  5,10-Methenyltetrahydrofolate => Tetrahydrofolate. 5'-Phosphoribosylglycinamide + 5,10-Methenyltetrahydrofolate + H2O <=> 5'-Phosphoribosyl-N-formylglycinamide + Tetrahydrofolate (R04326, EC 2.1.2.2). Catalysed by phosphoribosylglycinamide/phosphoribosylaminoimidazolecarboxamide formyltransferase: BF2666; phosphoribosylglycinamide formyltransferase 1: BF0221.
  Folinic acid => Tetrahydrofolate. Folinic acid + L-Glutamate <=> Tetrahydrofolate + N-Formyl-L-glutamate (R03189, EC 2.1.2.5). Catalysed by glutamate formiminotransferase / 5-formyltetrahydrofolate cyclo-ligase: BF4147.
  10-Formyltetrahydrofolate <=> Tetrahydrofolate. 10-Formyltetrahydrofolate + 5'-Phosphoribosylglycinamide <=> Tetrahydrofolate + 5'-Phosphoribosyl-N-formylglycinamide (R04325, EC 2.1.2.2). Catalysed by phosphoribosylglycinamide/phosphoribosylaminoimidazolecarboxamide formyltransferase: BF2666; phosphoribosylglycinamide formyltransferase 1: BF0221.
  10-Formyltetrahydrofolate <=> Tetrahydrofolate. 10-Formyltetrahydrofolate + 1-(5'-Phosphoribosyl)-5-amino-4-imidazolecarboxamide <=> Tetrahydrofolate + 1-(5'-Phosphoribosyl)-5-formamido-4-imidazolecarboxamide (R04560, EC 2.1.2.3). Catalysed by phosphoribosylaminoimidazolecarboxamide formyltransferase / IMP cyclohydrolase: BF2666, purH (BF4101).
  Folate => Tetrahydrofolate. Tetrahydrofolate + 2 NAD+ <=> Folate + 2 NADH + 2 H+ (R00937, EC 1.5.1.3). Catalysed by dihydrofolate reductase: BF3735.
  Folate => Tetrahydrofolate. Tetrahydrofolate + 2 NADP+ <=> Folate + 2 NADPH + 2 H+ (R00940, EC 1.5.1.3). Catalysed by dihydrofolate reductase: BF3735.
  Folate <=> Dihydrofolate. Dihydrofolate + NAD+ <=> Folate + NADH + H+ (R02235, EC 1.5.1.3). Catalysed by dihydrofolate reductase: BF3735.
  Folate <=> Dihydrofolate. Dihydrofolate + NADP+ <=> Folate + NADPH + H+ (R02236, EC 1.5.1.3). Catalysed by dihydrofolate reductase: BF3735.

Other genes on the map
  BF2025: glycine dehydrogenase [K00281; EC 1.4.4.2]
  BF0024: dihydrolipoamide dehydrogenase [K00382; EC 1.8.1.4]
  BF1618: dihydrolipoamide dehydrogenase [K00382; EC 1.8.1.4]
  BF4363: putative glycine cleavage system H protein [K02437]

Modules complete in this genome
  Tetrahydrofolate biosynthesis, GTP => THF (M00126)
  C1-unit interconversion, prokaryotes (M00140)
  Glycine cleavage system (M00621)
